Organism: Providencia heimbachae ATCC 35613. Proteins placed by automatic annotation (unreviewed entries).

Sub-pathway: protoheme from protoporphyrin-IX
Step 1 of 1: protoporphyrin ferrochelatase (EC 4.98.1.1); coproporphyrin ferrochelatase (EC 4.99.1.9). Genes: hemH (M998_3158, A0A1B7JMU4)
  heme b + 2 H(+) = protoporphyrin IX + Fe(2+) [RHEA:22584]
  Fe-coproporphyrin III + 2 H(+) = coproporphyrin III + Fe(2+) [RHEA:49572]

Not placed at a step:
Other members. Genes: M998_1892 (A0A1B7JVD9)

Pathway: protoheme biosynthesis (porphyrin-containing compound metabolism) in Providencia heimbachae ATCC 35613.
